IMP biosynthesis via de novo pathway in Cryobacterium lactosi

Class: Purine metabolism. Proteins placed by automatic annotation (unreviewed entries).

Sub-pathway: IMP from 5-formamido-1-(5-phospho-D-ribosyl)imidazole-4-carboxamide
Step 1 of 1: IMP cyclohydrolase (EC 3.5.4.10); phosphoribosylaminoimidazolecarboxamide formyltransferase (EC 2.1.2.3). Genes: purH (E3T61_00280, A0A4R9BYY7)
  IMP + H2O = 5-formamido-1-(5-phospho-D-ribosyl)imidazole-4-carboxamide [RHEA:18445]
  (6R)-10-formyltetrahydrofolate + 5-amino-1-(5-phospho-beta-D-ribosyl)imidazole-4-carboxamide = 5-formamido-1-(5-phospho-D-ribosyl)imidazole-4-carboxamide + (6S)-5,6,7,8-tetrahydrofolate [RHEA:22192]

Sub-pathway: N(1)-(5-phospho-D-ribosyl)glycinamide from 5-phospho-alpha-D-ribose 1-diphosphate
Step 1 of 2: amidophosphoribosyltransferase (EC 2.4.2.14). Genes: purF (E3T61_18850, A0A4R9BHI6)
  5-phospho-beta-D-ribosylamine + L-glutamate + diphosphate = 5-phospho-alpha-D-ribose 1-diphosphate + L-glutamine + H2O [RHEA:14905]
Step 2 of 2: phosphoribosylamine--glycine ligase (EC 6.3.4.13). Genes: purD (E3T61_18795, A0A4R9BH10)
  5-phospho-beta-D-ribosylamine + glycine + ATP = N(1)-(5-phospho-beta-D-ribosyl)glycinamide + ADP + phosphate + H(+) [RHEA:17453]

Sub-pathway: N(2)-formyl-N(1)-(5-phospho-D-ribosyl)glycinamide from N(1)-(5-phospho-D-ribosyl)glycinamide (10-formyl THF route)
Step 1 of 1: phosphoribosylglycinamide formyltransferase 1 (EC 2.1.2.2). Genes: purN (E3T61_00275, A0A4R9BZQ0)
  N(1)-(5-phospho-beta-D-ribosyl)glycinamide + (6R)-10-formyltetrahydrofolate = N(2)-formyl-N(1)-(5-phospho-beta-D-ribosyl)glycinamide + (6S)-5,6,7,8-tetrahydrofolate + H(+) [RHEA:15053]

Sub-pathway: 5-amino-1-(5-phospho-D-ribosyl)imidazole from N(2)-formyl-N(1)-(5-phospho-D-ribosyl)glycinamide
Step 1 of 2: phosphoribosylformylglycinamidine synthase (EC 6.3.5.3). Genes: purS (E3T61_18765, A0A4R9BGZ3), purL (E3T61_18720, A0A4R9BHW9)
  N(2)-formyl-N(1)-(5-phospho-beta-D-ribosyl)glycinamide + L-glutamine + ATP + H2O = 2-formamido-N(1)-(5-O-phospho-beta-D-ribosyl)acetamidine + L-glutamate + ADP + phosphate + H(+) [RHEA:17129]
Step 1 of 2: phosphoribosylformylglycinamidine synthase (EC 6.3.5.3); glutaminase (EC 3.5.1.2). Genes: purQ (E3T61_18760, A0A4R9BH45)
  N(2)-formyl-N(1)-(5-phospho-beta-D-ribosyl)glycinamide + L-glutamine + ATP + H2O = 2-formamido-N(1)-(5-O-phospho-beta-D-ribosyl)acetamidine + L-glutamate + ADP + phosphate + H(+) [RHEA:17129]
  L-glutamine + H2O = L-glutamate + NH4(+) [RHEA:15889]
Step 2 of 2: phosphoribosylformylglycinamidine cyclo-ligase (EC 6.3.3.1). Genes: purM (E3T61_18855, A0A4R9BH22)
  2-formamido-N(1)-(5-O-phospho-beta-D-ribosyl)acetamidine + ATP = 5-amino-1-(5-phospho-beta-D-ribosyl)imidazole + ADP + phosphate + H(+) [RHEA:23032]

Sub-pathway: 5-amino-1-(5-phospho-D-ribosyl)imidazole-4-carboxylate from 5-amino-1-(5-phospho-D-ribosyl)imidazole (N5-CAIR route)
Step 1 of 2: 5-(carboxyamino)imidazole ribonucleotide synthase (EC 6.3.4.18). Genes: purK (E3T61_09260, A0A4R9BW33)
  5-amino-1-(5-phospho-beta-D-ribosyl)imidazole + hydrogencarbonate + ATP = 5-carboxyamino-1-(5-phospho-D-ribosyl)imidazole + ADP + phosphate + 2 H(+) [RHEA:19317]
Step 2 of 2: 5-(carboxyamino)imidazole ribonucleotide mutase (EC 5.4.99.18). Genes: purE (E3T61_09255, A0A4R9BUE5)
  5-carboxyamino-1-(5-phospho-D-ribosyl)imidazole + H(+) = 5-amino-1-(5-phospho-D-ribosyl)imidazole-4-carboxylate [RHEA:13193]

Sub-pathway: 5-amino-1-(5-phospho-D-ribosyl)imidazole-4-carboxamide from 5-amino-1-(5-phospho-D-ribosyl)imidazole-4-carboxylate
Step 1 of 2: phosphoribosylaminoimidazolesuccinocarboxamide synthase (EC 6.3.2.6). Genes: purC (E3T61_18790, A0A4R9BHH6)
  5-amino-1-(5-phospho-D-ribosyl)imidazole-4-carboxylate + L-aspartate + ATP = (2S)-2-[5-amino-1-(5-phospho-beta-D-ribosyl)imidazole-4-carboxamido]succinate + ADP + phosphate + 2 H(+) [RHEA:22628]

Sub-pathway: formate from 10-formyl-5,6,7,8-tetrahydrofolate
Step 1 of 1: formyltetrahydrofolate deformylase (EC 3.5.1.10). Genes: purU (E3T61_00355, A0A4R9C1M8)
  (6R)-10-formyltetrahydrofolate + H2O = (6S)-5,6,7,8-tetrahydrofolate + formate + H(+) [RHEA:19833]
